EMBL GEMs Desulfomonile tiedjei DSM 6799: Central Metabolism
Organism: Desulfomonile tiedjei DSM 6799
8 reactions and 11 genes.
The model file names no subsystems; reactions are grouped by the subsystem or pathway that their identifiers have in BiGG, VMH, KEGG or MetaCyc, so a group may be only a fragment of its pathway.

reaction | equation | compartment | EC | gene rule | PMID
GHBDHy: Gamma-hydroxybutyrate dehydrogenase (NADPH) | H+ + NADPH + Succinic semialdehyde ⇌ Gamma-hydroxybutyrate + NADP+ | cytosol | 1.1.1.-, 1.1.1. | - | -
OCOAT3r: 3-oxoacid CoA-transferase (Succinyl-CoA: 4-hydroxybutanoate) | Gamma-hydroxybutyrate + Succinyl-CoA ⇌ Succinate + 4-Hydroxybutanoyl-CoA | cytosol | - | WP_014809464.1 | -
IBTMr: Isobutyryl-CoA mutase | Butanoyl-CoA ⇌ Isobutyryl-CoA | cytosol | 5.4.99.13 | WP_014810781.1 and WP_014811815.1 | -
INS2D: Inositol 2-dehydrogenase | Myo-Inositol + NAD+ → H+ + NADH + 2-Inosose | cytosol | 1.1.1.18 | WP_014810635.1 | -
OOR2r: 2-ketoglutarate ferredoxin oxidoreductase | 2-Oxoglutarate + CoA + Ferredoxin (oxidized form 4:2) → CO2 + H+ + Succinyl-CoA + Ferredoxin (reduced form 4:2) | cytosol | - | WP_014807922.1 and WP_014807923.1 and WP_014807924.1 and WP_014807925.1 | -
OCOAT1: 3-oxoacid CoA-transferase (Succinyl-CoA: acetoacetate) | Acetoacetate + Succinyl-CoA → Acetoacetyl-CoA + Succinate | cytosol | 2.8.3.5 | WP_014809464.1 | -
PPDK: Pyruvate,phosphate dikinase. | ATP + Phosphate + Pyruvate → AMP + H+ + Phosphoenolpyruvate + Diphosphate | cytosol | 2.7.9.1 | WP_014812124.1 or WP_014812610.1 | -
VACOAI: Vinylacetyl-CoA Delta-isomerase | Vinylacetyl-CoA ⇌ Crotonoyl-CoA | cytosol | 5.3.3.3 | WP_014809462.1 | -